Organism: Ostreococcus lucimarinus
Source: MapMan bin assignment (Mercator4 X4, Ensembl Plants 39)

Core components (3):
OSTLU_9485, OSTLU_26958, OSTLU_13748

Peripheral components (2):
OSTLU_26974 OSTLU_31092

MapMan bin: RNA processing > RNA quality control Exon Junction complex (EJC)
Identifier: 16.3
Parent bin: RNA processing
Child terms with annotated genes: RNA processing > RNA quality control Exon Junction complex (EJC) > core components (3); RNA processing > RNA quality control Exon Junction complex (EJC) > peripheral components (2)
